A KEGG organism pathway
Organism: Solidesulfovibrio carbinolicus (Prokaryotes > Bacteria > Thermodesulfobacteriota > Solidesulfovibrio)
Projected from a reference pathway through KEGG orthologs, so not all of it need apply to this organism.

[Reaction sequence 1]
1) Glycine + Lipoylprotein <=> [Protein]-S8-aminomethyldihydrolipoyllysine + CO2 (R03425, EC 1.4.4.2). Catalysed by glycine cleavage system P protein (glycine dehydrogenase) subunit 1: C3Y92_06235; glycine cleavage system P protein (glycine dehydrogenase) subunit 2: C3Y92_06230.
2) [Protein]-S8-aminomethyldihydrolipoyllysine + Tetrahydrofolate <=> Dihydrolipoylprotein + 5,10-Methylenetetrahydrofolate + Ammonia (R04125, EC 2.1.2.10). Catalysed by glycine cleavage system T protein (aminomethyltransferase): gcvT (C3Y92_08340).
3) Dihydrolipoylprotein <=> Lipoylprotein. Dihydrolipoylprotein + NAD+ <=> Lipoylprotein + NADH + H+ (R03815, EC 1.8.1.4). Catalysed by dihydrolipoyl dehydrogenase: C3Y92_06225.
4) From the substrate of step 2: Glycine + Tetrahydrofolate => Ammonia + 5,10-Methylenetetrahydrofolate. Glycine + Tetrahydrofolate + NAD+ <=> 5,10-Methylenetetrahydrofolate + Ammonia + CO2 + NADH + H+ (R01221, EC 1.4.1.27). Catalysed by glycine cleavage system P protein (glycine dehydrogenase) subunit 1: C3Y92_06235; glycine cleavage system P protein (glycine dehydrogenase) subunit 2: C3Y92_06230; dihydrolipoyl dehydrogenase: C3Y92_06225; glycine cleavage system T protein (aminomethyltransferase): gcvT; glycine cleavage system H protein: gcvH (C3Y92_06240).

[Further reactions]
  Enzyme N6-(dihydrolipoyl)lysine <=> Enzyme N6-(lipoyl)lysine. Enzyme N6-(dihydrolipoyl)lysine + NAD+ <=> Enzyme N6-(lipoyl)lysine + NADH + H+ (R07618, EC 1.8.1.4). Catalysed by dihydrolipoyl dehydrogenase: C3Y92_06225.
  (R)-Lipoate => Lipoyl-AMP. ATP + (R)-Lipoate <=> Diphosphate + Lipoyl-AMP (R07770, EC 6.3.1.20). Catalysed by lipoate---protein ligase: C3Y92_04435.
  Octanoic acid => [Lipoyl-carrier protein E2]-N6-octanoyl-L-lysine. ATP + Octanoic acid + Lipoyl-carrier protein E2 <=> [Lipoyl-carrier protein E2]-N6-octanoyl-L-lysine + AMP + Diphosphate (R12429, EC 6.3.1.20). Catalysed by lipoate---protein ligase: C3Y92_04435.
  (R)-Lipoate => Lipoylprotein. ATP + (R)-Lipoate + Glycine cleavage system H <=> Lipoylprotein + AMP + Diphosphate (R12433, EC 6.3.1.20). Catalysed by lipoate---protein ligase: C3Y92_04435.
  Dihydrolipoate => Dihydrolipoyl-AMP. ATP + Dihydrolipoate <=> Dihydrolipoyl-AMP + Diphosphate (R12434). Catalysed by lipoate---protein ligase: C3Y92_04435.
  (R)-Lipoate => Enzyme N6-(lipoyl)lysine. ATP + (R)-Lipoate + Lipoyl-carrier protein E2 <=> Enzyme N6-(lipoyl)lysine + AMP + Diphosphate (R12449, EC 6.3.1.20). Catalysed by lipoate---protein ligase: C3Y92_04435.

The pathway described above: Lipoic acid metabolism - Solidesulfovibrio carbinolicus
KEGG pathway dcb00785
Class: Metabolism > Metabolism of cofactors and vitamins

[Modules complete in this genome]
  Glycine cleavage system (M00621)
  Pyruvate oxidation, pyruvate => acetyl-CoA (M00307)
